Receptor: 5-HT2B
Organism: Drosophila melanogaster

Ligands in cell-cell communication lists:
1. Cam (Calmodulin): listed by FlyPhoneDB2; other; moderate rank; prediction
2. Trhn: listed by FlyPhoneDB2; other; moderate rank; prediction
3. veli: listed by FlyPhoneDB2; other; moderate rank; prediction